YWHAG
Organism: Homo sapiens

Predicted complexes listed under this subunit:
1. YWHAG, SAMD4B, PLEKHA7, CRTC1, HOMEZ, PI4KB [hu.MAP3]
2. FOXO3, YWHAG, ANKRD34A, SH3RF3, AKT1S1, ZNF395 [hu.MAP3]
3. YWHAG, PAK1, PAK2, ARHGEF7, GIT2, GIT1 [CFinder, Compleat]
4. RALA, FLNA, PSEN1, YWHAG, METTL2B [Compleat, NetworkBlast]
5. RRM1, PPP1R2, YWHAG, PPP1CA, CDK5, CDK16 [Compleat, NetworkBlast]
6. A0A1X9RU27, FOXO3, MAST3, SASH1, YWHAG, ANKRD34A, SH3RF3, AKT1S1, ZNF395 [hu.MAP3]
7. PRKAB2, ULK1, MAP3K6, PRKAG1, PRKAA2, YWHAG, PRKAA1, ULK2, MAP3K5, PRKAG3, PRKAG2, PRKAB1 [Compleat, NetworkBlast]